Membrane Lipid Metabolism in Sulfurospirillum arcachonense DSM 9755
Subsystem of EMBL GEMs Sulfurospirillum arcachonense DSM 9755, a genome-scale metabolic model of Sulfurospirillum arcachonense DSM 9755. It holds 54 reactions and 16 genes.
The model file names no subsystems; reactions are grouped by the subsystem or pathway that their identifiers have in BiGG, VMH, KEGG or MetaCyc, so a group may be only a fragment of its pathway.

- Butanoyl-CoA + Flavin adenine dinucleotide oxidized <=> Crotonoyl-CoA + Flavin adenine dinucleotide reduced in the cytosol. Acyl-CoA dehydrogenase (butanoyl-CoA) (EC 1.3.99.3), encoded by WP_024954702.1.
- (S)-3-Hydroxybutanoyl-CoA <=> Crotonoyl-CoA + H2O in the cytosol. 3-hydroxyacyl-CoA dehydratase (3-hydroxybutanoyl-CoA) (EC 4.2.1.55), encoded by WP_024954701.1.
- Flavin adenine dinucleotide oxidized + Hexanoyl-CoA (n-C6:0CoA) <=> Flavin adenine dinucleotide reduced + Trans-Hex-2-enoyl-CoA in the cytosol. Acyl-CoA dehydrogenase (hexanoyl-CoA) (EC 1.3.99.3), encoded by WP_024954702.1.
- (S)-3-Hydroxyhexanoyl-CoA <=> H2O + Trans-Hex-2-enoyl-CoA in the cytosol. 3-hydroxyacyl-CoA dehydratase (3-hydroxyhexanoyl-CoA) (EC 4.2.1.74), encoded by WP_024954701.1.
- Flavin adenine dinucleotide oxidized + Octanoyl-CoA (n-C8:0CoA) <=> Flavin adenine dinucleotide reduced + Trans-Oct-2-enoyl-CoA in the cytosol. Acyl-CoA dehydrogenase (octanoyl-CoA) (EC 1.3.99.3), encoded by WP_024954702.1.
- (S)-3-Hydroxyoctanoyl-CoA <=> H2O + Trans-Oct-2-enoyl-CoA in the cytosol. 3-hydroxyacyl-CoA dehydratase (3-hydroxyoctanoyl-CoA) (EC 4.2.1.74), encoded by WP_024954701.1.
- Dodecanoyl-CoA (n-C12:0CoA) + Flavin adenine dinucleotide oxidized => Trans-Dodec-2-enoyl-CoA + Flavin adenine dinucleotide reduced in the cytosol. Acyl-CoA dehydrogenase (dodecanoyl-CoA) (EC 1.3.99.3), encoded by WP_024954702.1.
- (S)-3-Hydroxydodecanoyl-CoA <=> Trans-Dodec-2-enoyl-CoA + H2O in the cytosol. 3-hydroxyacyl-CoA dehydratase (3-hydroxydodecanoyl-CoA) (EC 4.2.1.74), encoded by WP_024954701.1.
- Flavin adenine dinucleotide oxidized + Tetradecanoyl-CoA (n-C14:0CoA) <=> Flavin adenine dinucleotide reduced + Trans-Tetradec-2-enoyl-CoA in the cytosol. Acyl-CoA dehydrogenase (tetradecanoyl-CoA) (EC 1.3.99.3), encoded by WP_024954702.1.
- Tetradecenoyl-CoA (n-C14:1CoA) <=> Trans-Tetradec-2-enoyl-CoA in the cytosol. 3-cis-2-trans-enoyl-CoA isomerase (EC 5.3.3.8), encoded by WP_024955694.1.
- (S)-3-Hydroxytetradecanoyl-CoA <=> H2O + Trans-Tetradec-2-enoyl-CoA in the cytosol. 3-hydroxyacyl-CoA dehydratase (3-hydroxytetradecanoyl-CoA) (EC 4.2.1.74), encoded by WP_024954701.1.
- Flavin adenine dinucleotide oxidized + Stearoyl-CoA (n-C18:0CoA) <=> Flavin adenine dinucleotide reduced + Trans-Octadec-2-enoyl-CoA in the cytosol. Acyl-CoA dehydrogenase (octadecanoyl-CoA), encoded by WP_024954702.1.
- Octadecenoyl-CoA (n-C18:1CoA) <=> Trans-Octadec-2-enoyl-CoA in the cytosol. 3-cis-2-trans-enoyl-CoA isomerase (EC 5.3.3.8), encoded by WP_024955694.1.
- (S)-3-Hydroxyoctadecanoyl-CoA <=> H2O + Trans-Octadec-2-enoyl-CoA in the cytosol. 3-hydroxyacyl-CoA dehydratase (3-hydroxyoctadecanoyl-CoA) (EC 4.2.1.134), encoded by WP_024954701.1.
- Hexadecenoyl-CoA (n-C16:1CoA) <=> Trans-Hexadec-2-enoyl-CoA in the cytosol. 3-cis-2-trans-enoyl-CoA isomerase (EC 5.3.3.8), encoded by WP_024955694.1.
- Flavin adenine dinucleotide oxidized + Palmitoyl-CoA (n-C16:0CoA) <=> Flavin adenine dinucleotide reduced + Trans-Hexadec-2-enoyl-CoA in the cytosol. Acyl-CoA dehydrogenase (hexadecanoyl-CoA) (EC 1.3.99.3), encoded by WP_024954702.1.
- (S)-3-Hydroxyhexadecanoyl-CoA <=> H2O + Trans-Hexadec-2-enoyl-CoA in the cytosol. 3-hydroxyacyl-CoA dehydratase (3-hydroxyhexadecanoyl-CoA) (EC 4.2.1.74), encoded by WP_024954701.1.
- 2 Acetyl-CoA <=> Acetoacetyl-CoA + Coenzyme A in the cytosol. Acetyl-CoA C-acetyltransferase (EC 2.3.1.9), encoded by WP_024954700.1.
- Acetoacetyl-CoA + H+ + Nicotinamide adenine dinucleotide - reduced <=> (S)-3-Hydroxybutanoyl-CoA + Nicotinamide adenine dinucleotide in the cytosol. 3-hydroxyacyl-CoA dehydrogenase (acetoacetyl-CoA) (EC 1.1.1.35), encoded by WP_024954701.1.
- (S)-3-Hydroxybutanoyl-CoA + Nicotinamide adenine dinucleotide => Acetoacetyl-CoA + H+ + Nicotinamide adenine dinucleotide - reduced in the cytosol. 3-hydroxyacyl-CoA dehydrogenase (acetoacetyl-CoA) (EC 1.1.1.35), encoded by WP_024954701.1 or WP_024955694.1.
- Acetoacetyl-CoA + Coenzyme A => 2 Acetyl-CoA in the cytosol. 3-ketoacyl-CoA thiolase (EC 2.3.1.9), encoded by WP_024954700.1.
- Acetyl-CoA + Butanoyl-CoA <=> 3-Oxohexanoyl-CoA + Coenzyme A in the cytosol. Acetyl-CoA C-acyltransferase (butanoyl-CoA) (r) (EC 2.3.1.9), encoded by WP_024954700.1.
- 3-Oxohexanoyl-CoA + H+ + Nicotinamide adenine dinucleotide - reduced <=> (S)-3-Hydroxyhexanoyl-CoA + Nicotinamide adenine dinucleotide in the cytosol. 3-hydroxyacyl-CoA dehydrogenase (3-oxohexanoyl-CoA) (EC 1.1.1.35), encoded by WP_024954701.1.
- (S)-3-Hydroxyhexanoyl-CoA + Nicotinamide adenine dinucleotide => 3-Oxohexanoyl-CoA + H+ + Nicotinamide adenine dinucleotide - reduced in the cytosol. 3-hydroxyacyl-CoA dehydrogenase (3-oxohexanoyl-CoA) (EC 1.1.1.35), encoded by WP_024954701.1 or WP_024955694.1.
- Acetyl-CoA + Hexanoyl-CoA (n-C6:0CoA) <=> 3-Oxooctanoyl-CoA + Coenzyme A in the cytosol. Acetyl-CoA C-acyltransferase (hexanoyl-CoA) (r) (EC 2.3.1.9), encoded by WP_024954700.1.
- 3-Oxooctanoyl-CoA + H+ + Nicotinamide adenine dinucleotide - reduced <=> (S)-3-Hydroxyoctanoyl-CoA + Nicotinamide adenine dinucleotide in the cytosol. 3-hydroxyacyl-CoA dehydrogenase (3-oxooctanoyl-CoA) (EC 1.1.1.35), encoded by WP_024954701.1.
- (S)-3-Hydroxyoctanoyl-CoA + Nicotinamide adenine dinucleotide => 3-Oxooctanoyl-CoA + H+ + Nicotinamide adenine dinucleotide - reduced in the cytosol. 3-hydroxyacyl-CoA dehydrogenase (3-oxooctanoyl-CoA) (EC 1.1.1.35), encoded by WP_024954701.1 or WP_024955694.1.
- Acetyl-CoA + Octanoyl-CoA (n-C8:0CoA) <=> 3-Oxodecanoyl-CoA + Coenzyme A in the cytosol. Acetyl-CoA C-acyltransferase (octanoyl-CoA) (r) (EC 2.3.1.9), encoded by WP_024954700.1.
- 3-Oxodecanoyl-CoA + H+ + Nicotinamide adenine dinucleotide - reduced <=> (S)-3-Hydroxydecanoyl-CoA + Nicotinamide adenine dinucleotide in the cytosol. 3-hydroxyacyl-CoA dehydrogenase (3-oxodecanoyl-CoA) (EC 1.1.1.35), encoded by WP_024954701.1.
- (S)-3-Hydroxydecanoyl-CoA <=> Trans-Dec-2-enoyl-CoA + H2O in the cytosol. 3-hydroxyacyl-CoA dehydratase (3-hydroxydecanoyl-CoA) (EC 4.2.1.74), encoded by WP_024954701.1.
- Decanoyl-CoA (n-C10:0CoA) + Flavin adenine dinucleotide oxidized <=> Trans-Dec-2-enoyl-CoA + Flavin adenine dinucleotide reduced in the cytosol. Acyl-CoA dehydrogenase (decanoyl-CoA) (EC 1.3.99.3), encoded by WP_024954702.1.
- (S)-3-Hydroxydecanoyl-CoA + Nicotinamide adenine dinucleotide => 3-Oxodecanoyl-CoA + H+ + Nicotinamide adenine dinucleotide - reduced in the cytosol. 3-hydroxyacyl-CoA dehydrogenase (3-oxodecanoyl-CoA) (EC 1.1.1.35), encoded by WP_024954701.1 or WP_024955694.1.
- Acetyl-CoA + Dodecanoyl-CoA (n-C12:0CoA) <=> 3-Oxotetradecanoyl-CoA + Coenzyme A in the cytosol. Acetyl-CoA C-acyltransferase (dodecanoyl-CoA) (r) (EC 2.3.1.9), encoded by WP_024954700.1.
- 3-Oxotetradecanoyl-CoA + H+ + Nicotinamide adenine dinucleotide - reduced <=> (S)-3-Hydroxytetradecanoyl-CoA + Nicotinamide adenine dinucleotide in the cytosol. 3-hydroxyacyl-CoA dehydrogenase (3-oxotetradecanoyl-CoA) (EC 1.1.1.35), encoded by WP_024954701.1.
- (S)-3-Hydroxytetradecanoyl-CoA + Nicotinamide adenine dinucleotide => 3-Oxotetradecanoyl-CoA + H+ + Nicotinamide adenine dinucleotide - reduced in the cytosol. 3-hydroxyacyl-CoA dehydrogenase (3-oxotetradecanoyl-CoA) (EC 1.1.1.35), encoded by WP_024954701.1 or WP_024955694.1.
- Acetyl-CoA + Tetradecanoyl-CoA (n-C14:0CoA) <=> 3-Oxohexadecanoyl-CoA + Coenzyme A in the cytosol. Acetyl-CoA C-acyltransferase (tetradecanoyl-CoA) (r) (EC 2.3.1.9), encoded by WP_024954700.1.
- 3-Oxohexadecanoyl-CoA + H+ + Nicotinamide adenine dinucleotide - reduced <=> (S)-3-Hydroxyhexadecanoyl-CoA + Nicotinamide adenine dinucleotide in the cytosol. 3-hydroxyacyl-CoA dehydrogenase (3-oxohexadecanoyl-CoA) (EC 1.1.1.35), encoded by WP_024954701.1.
- (S)-3-Hydroxyhexadecanoyl-CoA + Nicotinamide adenine dinucleotide => 3-Oxohexadecanoyl-CoA + H+ + Nicotinamide adenine dinucleotide - reduced in the cytosol. 3-hydroxyacyl-CoA dehydrogenase (3-oxohexadecanoyl-CoA) (EC 1.1.1.35), encoded by WP_024954701.1 or WP_024955694.1.
- 3-Oxooctadecanoyl-CoA + Coenzyme A <=> Acetyl-CoA + Palmitoyl-CoA (n-C16:0CoA) in the cytosol. Acetyl-CoA acyltransferase (hexadecanoyl-CoA), (r), encoded by WP_024954700.1.
- Acetyl-CoA + ATP + Bicarbonate => ADP + H+ + Malonyl-CoA + Phosphate in the cytosol. Acetyl-CoA carboxylase (EC 6.4.1.2), encoded by WP_024953873.1 and WP_024954222.1 and WP_024955463.1 and WP_024955464.1.
- Acyl carrier protein + Malonyl-CoA <=> Coenzyme A + Malonyl-[acyl-carrier protein] in the cytosol. Malonyl-CoA-ACP transacylase (EC 2.3.1.86), encoded by WP_024953865.1.
- Acetoacetyl-ACP + 17 H+ + 5 Malonyl-[acyl-carrier protein] + 12 Nicotinamide adenine dinucleotide phosphate - reduced => 5 Acyl carrier protein + 5 CO2 + 6 H2O + Myristoyl-ACP (n-C14:0ACP) + 12 Nicotinamide adenine dinucleotide phosphate in the cytosol. Fatty acid biosynthesis (n-C14:0), encoded by WP_024954219.1 and WP_024954221.1 and WP_024954254.1 and WP_024954962.1.
- Acyl carrier protein + Acetyl-CoA <=> Acetyl-ACP + Coenzyme A in the cytosol. Acetyl-CoA ACP transacylase (EC 2.3.1.86), encoded by WP_024954809.1 or WP_024954856.1.
- Acetyl-ACP + H+ + Malonyl-[acyl-carrier protein] => Acyl carrier protein + Acetoacetyl-ACP + CO2 in the cytosol. Beta-ketoacyl-ACP synthase (EC 2.3.1.86), encoded by WP_024954221.1 or WP_024954809.1.
- Acetoacetyl-ACP + 20 H+ + 6 Malonyl-[acyl-carrier protein] + 14 Nicotinamide adenine dinucleotide phosphate - reduced => 6 Acyl carrier protein + 6 CO2 + 7 H2O + 14 Nicotinamide adenine dinucleotide phosphate + Palmitoyl-ACP (n-C16:0ACP) in the cytosol. Fatty acid biosynthesis (n-C16:0), encoded by WP_024954219.1 and WP_024954221.1 and WP_024954254.1 and WP_024954962.1.
- Acetoacetyl-ACP + 22 H+ + 7 Malonyl-[acyl-carrier protein] + 15 Nicotinamide adenine dinucleotide phosphate - reduced => 7 Acyl carrier protein + 7 CO2 + 8 H2O + 15 Nicotinamide adenine dinucleotide phosphate + Cis-octadec-11-enoyl-[acyl-carrier protein] (n-C18:1) in the cytosol. Fatty acid biosynthesis (n-C18:1), encoded by WP_024954219.1 and WP_024954221.1 and WP_024954254.1 and WP_024954962.1.
- Acetyl-CoA + H+ + Malonyl-[acyl-carrier protein] => Acetoacetyl-ACP + CO2 + Coenzyme A in the cytosol. Beta-ketoacyl-ACP synthase (2) (EC 2.3.1.180), encoded by WP_024954809.1 or WP_024954856.1.
- Dodecanoyl-ACP (n-C12:0ACP) + 2 H+ + Malonyl-[acyl-carrier protein] + Nicotinamide adenine dinucleotide phosphate - reduced => (R)-3-Hydroxytetradecanoyl-[acyl-carrier protein] + Acyl carrier protein + CO2 + Nicotinamide adenine dinucleotide phosphate in the cytosol. 3-hydroxy-myristoyl-ACP synthesis, encoded by WP_024954802.1 and WP_024954809.1.
- H+ + Malonyl-[acyl-carrier protein] => Acetyl-ACP + CO2 in the cytosol. Malonyl-ACP decarboxylase (EC 4.1.1.87), encoded by WP_024954809.1.
- 3-Oxododecanoyl-CoA + Coenzyme A => Acetyl-CoA + Decanoyl-CoA (n-C10:0CoA) in the cytosol. Acetyl-CoA C-acyltransferase (decanoyl-CoA) (r) (EC 2.3.1.9), encoded by WP_024954700.1.
- 3-Oxododecanoyl-CoA + H+ + Nicotinamide adenine dinucleotide - reduced <=> (S)-3-Hydroxydodecanoyl-CoA + Nicotinamide adenine dinucleotide in the cytosol. 3-hydroxyacyl-CoA dehydrogenase (3-oxododecanoyl-CoA) (EC 1.1.1.35), encoded by WP_024954701.1.
- (S)-3-Hydroxydodecanoyl-CoA + Nicotinamide adenine dinucleotide => 3-Oxododecanoyl-CoA + H+ + Nicotinamide adenine dinucleotide - reduced in the cytosol. 3-hydroxyacyl-CoA dehydrogenase (3-oxododecanoyl-CoA) (EC 1.1.1.35), encoded by WP_024954701.1 or WP_024955694.1.
- 3-Oxooctadecanoyl-CoA + H+ + Nicotinamide adenine dinucleotide - reduced <=> (S)-3-Hydroxyoctadecanoyl-CoA + Nicotinamide adenine dinucleotide in the cytosol. 3-hydroxyacyl-CoA dehydrogenase (3-oxooctadecanoyl-CoA), peroxisomal (EC 1.1.1.35), encoded by WP_024954701.1.
- (S)-3-Hydroxyoctadecanoyl-CoA + Nicotinamide adenine dinucleotide => 3-Oxooctadecanoyl-CoA + H+ + Nicotinamide adenine dinucleotide - reduced in the cytosol. 3-hydroxyacyl-CoA dehydrogenase (3-oxooctadecanoyl-CoA) (EC 1.1.1.35), encoded by WP_024954701.1 or WP_024955694.1.

Genes: WP_024954700.1, WP_024953873.1, WP_024954222.1, WP_024955463.1, WP_024955464.1, WP_024954702.1, WP_024954809.1, WP_024954856.1, WP_024954219.1, WP_024954221.1, WP_024954254.1, WP_024954962.1, WP_024955694.1, WP_024954701.1, WP_024954802.1, WP_024953865.1